A KEGG organism pathway
Organism: Mycolicibacterium smegmatis MC2 155 (Prokaryotes > Bacteria > Actinomycetota > Mycolicibacterium)
The steps and any description are KEGG's general ones. This genome's genes are matched to them by orthology.

Reactions:
- UDP-glucose => UDP-glucuronate. UDP-glucose + H2O + 2 NAD+ <=> UDP-glucuronate + 2 NADH + 2 H+ (R00286, EC 1.1.1.22). Catalysed by UDPglucose 6-dehydrogenase: udgA (MSMEI_0663), udgA (MSMEI_5821).
- L-Gulonate <=> L-Gulono-1,4-lactone. L-Gulono-1,4-lactone + H2O <=> L-Gulonate (R02933, EC 3.1.1.17). Catalysed by gluconolactonase: MSMEI_1237.
- L-Ribulose 5-phosphate <=> D-Xylulose 5-phosphate (R05850, EC 5.1.3.4). Catalysed by L-ribulose-5-phosphate 4-epimerase: MSMEI_1674.
- D-Glucuronolactone <=> D-Glucarate. D-Glucuronolactone + NAD+ + 2 H2O <=> D-Glucarate + NADH + H+ (R02957, EC 1.2.1.3). Catalysed by aldehyde dehydrogenase (NAD+): MSMEI_0302, MSMEI_0320, MSMEI_0442, aldA (MSMEI_2184), aldA (MSMEI_2492), MSMEI_2807, aldA (MSMEI_3307), MSMEI_4675, aldA (MSMEI_5700).
- D-Glucarate <=> 5-Dehydro-4-deoxy-D-glucarate. D-Glucarate <=> 5-Dehydro-4-deoxy-D-glucarate + H2O (R02752, EC 4.2.1.40). Catalysed by glucarate dehydratase: MSMEI_5958, MSMEI_5973, MSMEI_6689.
- 5-Dehydro-4-deoxy-D-glucarate <=> 2,5-Dioxopentanoate. 5-Dehydro-4-deoxy-D-glucarate <=> 2,5-Dioxopentanoate + H2O + CO2 (R02279, EC 4.2.1.41). Catalysed by 5-dehydro-4-deoxyglucarate dehydratase: MSMEI_5974.
- 2,5-Dioxopentanoate <=> 2-Oxoglutarate. 2,5-Dioxopentanoate + NADP+ + H2O <=> 2-Oxoglutarate + NADPH + H+ (R00264, EC 1.2.1.26, 1.2.1.3). Catalysed by aldehyde dehydrogenase (NAD+): MSMEI_0302, MSMEI_0320, MSMEI_0442, aldA, MSMEI_2807, MSMEI_4675; 2,5-dioxopentanoate dehydrogenase: MSMEI_5975.
- D-Glucarate <=> 2-Dehydro-3-deoxy-D-glucarate. D-Glucarate <=> 2-Dehydro-3-deoxy-D-glucarate + H2O (R08056, EC 4.2.1.40). Catalysed by glucarate dehydratase: MSMEI_5958, MSMEI_5973, MSMEI_6689.
- D-Galacturonate => D-Galactaro-1,5-lactone. D-Galacturonate + NAD+ <=> D-Galactaro-1,5-lactone + NADH + H+ (R10841, EC 1.1.1.203). Catalysed by uronate dehydrogenase: MSMEI_6660.
- D-Galactarate <=> 5-Dehydro-4-deoxy-D-glucarate. D-Galactarate <=> 5-Dehydro-4-deoxy-D-glucarate + H2O (R05608, EC 4.2.1.42). Catalysed by L-talarate/galactarate dehydratase: MSMEI_0122.

Compounds on the reference map, across all species:
Pyruvate; 2-Oxoglutarate; UDP-glucose; Ascorbate; GDP-mannose; myo-Inositol; UDP-glucuronate; D-Glucuronate; D-Arabinose; D-Xylulose 5-phosphate; L-Arabinose; D-Galacturonate; 2,5-Dioxopentanoate; L-Arabinonate; D-Tagaturonate; UDP-D-galacturonate; 3-Dehydro-L-gulonate; D-Arabinono-1,4-lactone; 5-Dehydro-4-deoxy-D-glucarate; 2-Dehydro-3-deoxy-L-arabinonate; L-Gulonate; D-Glucarate; D-Arabinonate; D-Galactarate; L-Gulono-1,4-lactone; Monodehydroascorbate; L-Ribulose 5-phosphate; L-Arabinono-1,4-lactone; L-Galactono-1,4-lactone; 2-Hydroxy-3-oxopropanoate; Threonate; L-Galactose; GDP-L-galactose; D-Glucuronolactone; beta-D-Glucuronoside; 3-Dehydro-L-threonate; L-xylo-Hexulonolactone; L-Xylulose 5-phosphate; 2-Dehydro-3-deoxy-D-xylonate; 2-Dehydro-3-deoxy-D-glucarate; 1-Phospho-alpha-D-galacturonate; (4R,5S)-4,5,6-Trihydroxy-2,3-dioxohexanoate; D-Glucuronate 1-phosphate; L-Xylonate; L-Lyxonate; Dehydroascorbate; Dehydro-D-arabinono-1,4-lactone; 3-Dehydro-L-gulonate 6-phosphate; L-Gulose; L-Gulose 1-phosphate; GDP-L-gulose; beta-L-Galactose 1-phosphate; L-Galactonate; L-Ascorbate 6-phosphate; D-Galactaro-1,5-lactone; D-Galactaro-1,4-lactone; L-Galactono-1,5-lactone

Name of this pathway: Ascorbate and aldarate metabolism - Mycolicibacterium smegmatis MC2 155
KEGG pathway msg00053
Class: Metabolism > Carbohydrate metabolism

Related pathways:
- Citrate cycle (TCA cycle); Pentose and glucuronate interconversions; Fructose and mannose metabolism; Amino sugar and nucleotide sugar metabolism; Glyoxylate and dicarboxylate metabolism
